LOC107765049 targets
Nicotiana tabacum, PlantRegMap

Genes with the motif in their promoter (667):
accD LOC107759563 LOC107759618 LOC107760002 LOC107760020 LOC107760026 LOC107760113 LOC107760145 LOC107760407 LOC107760547 LOC107760621 LOC107760636 LOC107760705 LOC107760717 LOC107760837 LOC107760866 LOC107760959 LOC107761170 LOC107761382 LOC107761555 LOC107761671 LOC107761703 LOC107761735 LOC107761776 LOC107761909
LOC107762156 LOC107762179 LOC107762267 LOC107762273 LOC107762301 LOC107762404 LOC107762534 LOC107762553 LOC107762666 LOC107762674 LOC107762688 LOC107762878 LOC107762900 LOC107763009 LOC107763085 LOC107763194 LOC107763223 LOC107763291 LOC107763355 LOC107763414 LOC107763434 LOC107763530 LOC107763830 LOC107763841 LOC107763878
LOC107764210 LOC107764385 LOC107764422 LOC107764461 LOC107764504 LOC107765043 LOC107765103 LOC107765127 LOC107765173 LOC107765601 LOC107765605 LOC107765687 LOC107766041 LOC107766056 LOC107766187 LOC107766269 LOC107766478 LOC107766714 LOC107766721 LOC107766730 LOC107766777 LOC107766829 LOC107766854 LOC107767085 LOC107767121
LOC107767217 LOC107767258 LOC107767420 LOC107767511 LOC107767513 LOC107767550 LOC107767614 LOC107767766 LOC107768023 LOC107768297 LOC107768526 LOC107768679 LOC107768800 LOC107768809 LOC107769066 LOC107769089 LOC107769176 LOC107769196 LOC107769236 LOC107769268 LOC107769347 LOC107769495 LOC107769551 LOC107769559 LOC107769827
LOC107769913 LOC107769953 LOC107770049 LOC107770164 LOC107770182 LOC107770218 LOC107770221 LOC107770253 LOC107770282 LOC107770434 LOC107770471 LOC107770482 LOC107770497 LOC107770502 LOC107770534 LOC107770569 LOC107770653 LOC107770679 LOC107770740 LOC107770817 LOC107770853 LOC107771000 LOC107771338 LOC107771542 LOC107771549
LOC107771678 LOC107771832 LOC107772155 LOC107772179 LOC107772350 LOC107772355 LOC107772372 LOC107772374 LOC107772610 LOC107772808 LOC107772858 LOC107773263 LOC107773359 LOC107773417 LOC107773471 LOC107773571 LOC107773779 LOC107773942 LOC107774099 LOC107774167 LOC107774253 LOC107774264 LOC107774303 LOC107774375 LOC107774503
LOC107774510 LOC107774757 LOC107774937 LOC107775167 LOC107775168 LOC107775263 LOC107775273 LOC107775660 LOC107775844 LOC107775961 LOC107776001 LOC107776159 LOC107776182 LOC107776390 LOC107776549 LOC107776803 LOC107776939 LOC107777003 LOC107777091 LOC107777259 LOC107777276 LOC107777443 LOC107777693 LOC107777967 LOC107778085
LOC107778161 LOC107778313 LOC107778351 LOC107778352 LOC107778489 LOC107778604 LOC107778919 LOC107778971 LOC107779084 LOC107779131 LOC107779140 LOC107779236 LOC107779278 LOC107779298 LOC107779447 LOC107779669 LOC107779715 LOC107779766 LOC107779825 LOC107779856 LOC107779875 LOC107779958 LOC107780040 LOC107780056 LOC107780108
LOC107780279 LOC107780285 LOC107780517 LOC107780573 LOC107780601 LOC107780871 LOC107780910 LOC107781002 LOC107781033 LOC107781199 LOC107781434 LOC107781614 LOC107781971 LOC107782012 LOC107782017 LOC107782119 LOC107782278 LOC107782390 LOC107782593 LOC107782740 LOC107782894 LOC107782907 LOC107783370 LOC107783429 LOC107783558
LOC107783560 LOC107783576 LOC107783648 LOC107783663 LOC107783698 LOC107783763 LOC107783820 LOC107783984 LOC107784023 LOC107784123 LOC107784127 LOC107784150 LOC107784475 LOC107784644 LOC107785072 LOC107785212 LOC107785214 LOC107785350 LOC107785352 LOC107785672 LOC107785703 LOC107785800 LOC107785813 LOC107785825 LOC107786158
LOC107786298 LOC107786338 LOC107786552 LOC107786755 LOC107786834 LOC107786863 LOC107786944 LOC107787223 LOC107787252 LOC107787275 LOC107787351 LOC107787437 LOC107787454 LOC107787559 LOC107787619 LOC107787664 LOC107787720 LOC107787730 LOC107787830 LOC107787946 LOC107788011 LOC107788013 LOC107788025 LOC107788064 LOC107788228
LOC107788529 LOC107788804 LOC107788808 LOC107788845 LOC107788875 LOC107788951 LOC107789291 LOC107789353 LOC107789360 LOC107789552 LOC107789659 LOC107790260 LOC107790563 LOC107790673 LOC107790731 LOC107790741 LOC107790778 LOC107790809 LOC107790833 LOC107790836 LOC107791076 LOC107791265 LOC107791435 LOC107791530 LOC107791672
LOC107791691 LOC107791802 LOC107792258 LOC107792427 LOC107792473 LOC107792502 LOC107792653 LOC107792698 LOC107792725 LOC107792960 LOC107792985 LOC107793008 LOC107793042 LOC107793243 LOC107793337 LOC107793407 LOC107793523 LOC107793537 LOC107793615 LOC107793640 LOC107793673 LOC107793823 LOC107794003 LOC107794082 LOC107794148
LOC107794280 LOC107794438 LOC107794632 LOC107794842 LOC107794989 LOC107795194 LOC107795206 LOC107795228 LOC107795236 LOC107795378 LOC107795466 LOC107795512 LOC107795620 LOC107795829 LOC107796015 LOC107796050 LOC107796121 LOC107796242 LOC107796401 LOC107796439 LOC107796450 LOC107796489 LOC107796537 LOC107796678 LOC107796742
LOC107796750 LOC107796925 LOC107796960 LOC107797191 LOC107797233 LOC107797308 LOC107797577 LOC107797855 LOC107798105 LOC107798171 LOC107798441 LOC107798461 LOC107798508 LOC107798549 LOC107798835 LOC107798946 LOC107798976 LOC107798983 LOC107799237 LOC107799288 LOC107799339 LOC107799437 LOC107799492 LOC107799815 LOC107799860
LOC107799881 LOC107800067 LOC107800162 LOC107800164 LOC107800219 LOC107800301 LOC107800305 LOC107800556 LOC107800595 LOC107800932 LOC107800944 LOC107800965 LOC107800991 LOC107801270 LOC107801435 LOC107801489 LOC107801682 LOC107801748 LOC107801782 LOC107801816 LOC107801852 LOC107802083 LOC107802104 LOC107802118 LOC107802132
LOC107802220 LOC107802341 LOC107802584 LOC107802912 LOC107803097 LOC107803271 LOC107803280 LOC107803430 LOC107803436 LOC107803437 LOC107803891 LOC107803894 LOC107804155 LOC107804260 LOC107804529 LOC107804575 LOC107804605 LOC107804665 LOC107804708 LOC107804800 LOC107805001 LOC107805368 LOC107805496 LOC107805641 LOC107805684
LOC107805838 LOC107805867 LOC107806085 LOC107806249 LOC107806300 LOC107806329 LOC107806348 LOC107806387 LOC107806492 LOC107806580 LOC107806603 LOC107806731 LOC107806816 LOC107806963 LOC107806968 LOC107807142 LOC107807268 LOC107807345 LOC107807356 LOC107807366 LOC107807414 LOC107807991 LOC107808061 LOC107808218 LOC107808315
LOC107808404 LOC107808623 LOC107808708 LOC107808861 LOC107808902 LOC107808931 LOC107808981 LOC107809128 LOC107809191 LOC107809286 LOC107809374 LOC107809476 LOC107809487 LOC107809499 LOC107809823 LOC107809942 LOC107810083 LOC107810221 LOC107810282 LOC107810494 LOC107810548 LOC107810567 LOC107810576 LOC107810613 LOC107810636
LOC107810680 LOC107810836 LOC107810873 LOC107810914 LOC107810979 LOC107811161 LOC107811284 LOC107811452 LOC107811493 LOC107811685 LOC107811788 LOC107811954 LOC107812033 LOC107812187 LOC107812235 LOC107812616 LOC107812794 LOC107812838 LOC107812875 LOC107813011 LOC107813038 LOC107813160 LOC107813583 LOC107813834 LOC107813886
LOC107813899 LOC107813963 LOC107814135 LOC107814605 LOC107814711 LOC107814743 LOC107814865 LOC107814904 LOC107815165 LOC107815360 LOC107815520 LOC107816151 LOC107816161 LOC107816264 LOC107816373 LOC107816540 LOC107816541 LOC107816761 LOC107816817 LOC107816966 LOC107816971 LOC107816993 LOC107817029 LOC107817041 LOC107817122
LOC107817132 LOC107817216 LOC107817276 LOC107817347 LOC107817777 LOC107818081 LOC107818109 LOC107818155 LOC107818182 LOC107818333 LOC107818367 LOC107818395 LOC107818443 LOC107818475 LOC107819219 LOC107819302 LOC107819461 LOC107819471 LOC107819497 LOC107819713 LOC107819757 LOC107819858 LOC107819946 LOC107820039 LOC107820040
LOC107820096 LOC107820115 LOC107820170 LOC107820374 LOC107820377 LOC107820527 LOC107820557 LOC107820830 LOC107820875 LOC107821137 LOC107821140 LOC107821182 LOC107821210 LOC107821249 LOC107821346 LOC107821385 LOC107821625 LOC107821971 LOC107822200 LOC107822520 LOC107822539 LOC107822641 LOC107822871 LOC107823023 LOC107823794
LOC107823823 LOC107823960 LOC107824041 LOC107824074 LOC107824126 LOC107824194 LOC107824226 LOC107824300 LOC107824385 LOC107824465 LOC107824486 LOC107824556 LOC107824833 LOC107825031 LOC107825134 LOC107825168 LOC107825275 LOC107825405 LOC107825450 LOC107825567 LOC107825583 LOC107825601 LOC107825645 LOC107825704 LOC107825744
LOC107826063 LOC107826177 LOC107826385 LOC107826465 LOC107826695 LOC107826736 LOC107826784 LOC107826920 LOC107826977 LOC107827065 LOC107827307 LOC107827359 LOC107827498 LOC107827574 LOC107827668 LOC107827707 LOC107827739 LOC107828122 LOC107828337 LOC107828445 LOC107828452 LOC107828507 LOC107828763 LOC107828779 LOC107828851
LOC107828976 LOC107829042 LOC107829235 LOC107829289 LOC107829612 LOC107829681 LOC107829684 LOC107829757 LOC107829807 LOC107829818 LOC107829917 LOC107830231 LOC107830273 LOC107830317 LOC107830408 LOC107830434 LOC107830733 LOC107830925 LOC107830932 LOC107831000 LOC107831025 LOC107831303 LOC107831337 LOC107831455 LOC107831663
LOC107831989 LOC107832126 LOC107832218 LOC107832475 LOC107832783 LOC107832815 LOC107832823 TRNAG-GCC TRNAG-UCC TRNAK-CUU TRNAP-CGG TRNAP-UGG TRNAR-ACG TRNAR-UCG TRNAR-UCU TRNAS-AGA TRNAS-UGA
